Organism: Setaria italica
Source: MapMan bin assignment (PLAZA 5.0)

Genes assigned to this bin (1):
- Seita.1G100900

MapMan bin: Chromatin organisation > nucleosome remodeling > SWR1 chromatin remodeling complex > component ARP6
Identifier: 12.4.4.4
Parent bin: Chromatin organisation > nucleosome remodeling > SWR1 chromatin remodeling complex
